Gut microbiome atlas model msp_0246: Aminoacyl-tRNA biosynthesis
Organism: Tyzzerella nexilis (metagenomic species pangenome msp_0246)
18 reactions.
The model file names no subsystems; reactions are grouped by the subsystem or pathway that their identifiers have in BiGG, VMH, KEGG or MetaCyc, so a group may be only a fragment of its pathway.

- ATP + H+ + L-Tyrosine + tRNA(Tyr) => PPi + AMP + L-Tyrosyl-tRNA(Tyr) in the cytosol. L-Tyrosine:tRNA(Tyr) ligase (AMP-forming) (EC 6.1.1.1), no gene assigned.
- ATP + L-Alanine + H+ + tRNA(Ala) => PPi + AMP + L-Alanyl-tRNA in the cytosol. L-Alanine:tRNA(Ala) ligase (AMP-forming) (EC 6.1.1.7), no gene assigned.
- ATP + L-Arginine + H+ + tRNA(Arg) => PPi + AMP + L-Arginyl-tRNA in the cytosol. L-Arginine:tRNA(Arg) ligase (AMP-forming) (EC 6.1.1.19), no gene assigned.
- ATP + H+ + L-Asparagine + tRNA(Asn) => PPi + AMP + Asn-tRNA(Asn) in the cytosol. L-Asparagine:tRNA(Asn) ligase (AMP-forming) (EC 6.1.1.22), no gene assigned.
- ATP + H+ + L-Cysteine + tRNA(Cys) => PPi + AMP + L-Cysteinyl-tRNA(Cys) in the cytosol. L-Cysteine:tRNA(Cys) ligase (AMP-forming) (EC 6.1.1.16), no gene assigned.
- ATP + L-Glutamine + H+ + tRNA(Gln) => PPi + AMP + Gln-tRNA(Gln) in the cytosol. L-Glutamine:tRNA(Gln) ligase (AMP-forming) (EC 6.1.1.18), no gene assigned.
- ATP + Glycine + H+ + tRNA(Gly) => PPi + AMP + Glycyl-tRNA(Gly) in the cytosol. Glycine:tRNA(Gly) ligase (AMP-forming) (EC 6.1.1.14), no gene assigned.
- ATP + H+ + L-Histidine + tRNA(His) => PPi + AMP + L-Histidyl-tRNA(His) in the cytosol. L-Histidine:tRNA(His) ligase (AMP-forming) (EC 6.1.1.21), no gene assigned.
- ATP + H+ + L-Isoleucine + tRNA(Ile) => PPi + AMP + L-Isoleucyl-tRNA(Ile) in the cytosol. L-Isoleucine:tRNA(Ile) ligase (AMP-forming) (EC 6.1.1.5), no gene assigned.
- ATP + H+ + L-Leucine + tRNA(Leu) => PPi + AMP + L-Leucyl-tRNA in the cytosol. L-Leucine:tRNA(Leu) ligase (AMP-forming) (EC 6.1.1.4), no gene assigned.
- ATP + L-Methionine + H+ + tRNA(Met) => PPi + AMP + L-Methionyl-tRNA in the cytosol. L-Methionine:tRNAMet ligase (AMP-forming) (EC 6.1.1.10), no gene assigned.
- ATP + L-Phenylalanine + H+ + tRNA(Phe) => PPi + AMP + L-Phenylalanyl-tRNA(Phe) in the cytosol. L-Phenylalanine:tRNA(Ala) ligase (AMP-forming) (EC 6.1.1.20), no gene assigned.
- ATP + H+ + L-Proline + tRNA(Pro) => PPi + AMP + L-Prolyl-tRNA(Pro) in the cytosol. L-Proline:tRNA(Pro) ligase (AMP-forming) (EC 6.1.1.15), no gene assigned.
- ATP + L-Serine + tRNA(Ser) => PPi + AMP + L-Seryl-tRNA(Ser) in the cytosol. L-Serine:tRNA(Ser) ligase (AMP-forming) (EC 6.1.1.11), no gene assigned.
- ATP + L-Threonine + tRNA(Thr) => PPi + AMP + L-Threonyl-tRNA(Thr) in the cytosol. L-Threonine:tRNA(Thr) ligase (AMP-forming) (EC 6.1.1.3), no gene assigned.
- ATP + L-Tryptophan + H+ + tRNA(Trp) => PPi + AMP + L-Tryptophanyl-tRNA(Trp) in the cytosol. L-Tryptophan -tRNA(Trp) ligase (AMP-forming) (EC 6.1.1.2), no gene assigned.
- ATP + H+ + L-Valine + tRNA(Val) => PPi + AMP + L-Valyl-tRNA(Val) in the cytosol. L-Valine:tRNAVal ligase (AMP-forming) (EC 6.1.1.9), no gene assigned.
- ATP + L-Aspartate + H+ + tRNA(Asp) => PPi + AMP + L-Aspartyl-tRNA(Asp) in the cytosol. L-Aspartate:tRNA(Asp) ligase (AMP-forming) (EC 6.1.1.12, 6.1.1.23), no gene assigned.